Organism: Chenopodium quinoa
Source: MapMan bin assignment (PLAZA 5.0)

Component PIG-K (2):
- AUR62031783
- LOC110699664 (putative GPI-anchor transamidase)

Component PIG-S (2):
LOC110687749, LOC110703455

Component PIG-T (2):
LOC110728144, LOC110687741

Component PIG-U (2):
AUR62017286, AUR62010644

Component GAA1 (2):
AUR62026681, AUR62040590

MapMan bin: Protein modification > lipidation > glycophosphatidylinositol (GPI) anchor addition > GPI transamidase complex
Identifier: 18.3.4.2
Parent bin: Protein modification > lipidation > glycophosphatidylinositol (GPI) anchor addition
Child terms with annotated genes: Protein modification > lipidation > glycophosphatidylinositol (GPI) anchor addition > GPI transamidase complex > component PIG-K (2); Protein modification > lipidation > glycophosphatidylinositol (GPI) anchor addition > GPI transamidase complex > component PIG-S (2); Protein modification > lipidation > glycophosphatidylinositol (GPI) anchor addition > GPI transamidase complex > component PIG-T (2); Protein modification > lipidation > glycophosphatidylinositol (GPI) anchor addition > GPI transamidase complex > component PIG-U (2); Protein modification > lipidation > glycophosphatidylinositol (GPI) anchor addition > GPI transamidase complex > component GAA1 (2)
